Organism: Cenchrus purpureus
Source: MapMan bin assignment (PLAZA 5.0)

Genes assigned to this bin (3):
- GWHGAORA061189
- GWHGAORA025752
- GWHGAORA025700

MapMan bin: Cell cycle organisation > cytokinesis > phragmoplast microtubule organization > microtubule-based motor protein (Kinesin-10)
Identifier: 13.4.3.4
Parent bin: Cell cycle organisation > cytokinesis > phragmoplast microtubule organization
